Organism: Zea mays
Source: MapMan bin assignment (PLAZA 5.0)

Genes assigned to this bin (4):
LOC542544, LOC541867, LOC100284094, LOC100279316

MapMan bin: Multi-process regulation > SnRK1-kinase regulatory system > SnRK1 protein kinase complex > regulatory subunit betagamma
Identifier: 27.3.1.4
Parent bin: Multi-process regulation > SnRK1-kinase regulatory system > SnRK1 protein kinase complex
